# Sh3bp5l
Organism: Rattus norvegicus (translated from human by orthology)
Identifier: A0A8I6B595

Regulation collected from pathway and interaction resources:
- Binding partners, no direction known: Plekha5 [SPIKE; PMID 20936779]; Rab11b [HINT, HuRI, IntAct; PMID 33961781, 32296183]; Ywhab [HINT, IntAct, SPIKE; PMID 17353931, 33961781, 17145710]; Ywhag [DOMINO, HINT, HPRD, IntAct, SPIKE; PMID 15324660, 17353931, 33961781, 36931259, 17145710]; Ywhaz [HINT, IntAct, SPIKE; PMID 15161933, 33961781]